DUMP biosynthesis in Desulfuribacillus alkaliarsenatis

Class: Pyrimidine metabolism. Proteins placed by automatic annotation (unreviewed entries).

Sub-pathway: dUMP from dCTP (dUTP route)
Step 2 of 2: dUTP diphosphatase (EC 3.6.1.23). Genes: dut (BHF68_03070, A0A1E5G6I3)
  dUTP + H2O = dUMP + diphosphate + H(+) [RHEA:10248]
